# RNA biosynthesis > transcriptional regulation > transcriptional co-activator (BET/GTE)

Organism: Petunia axillaris
Source: MapMan bin assignment (PLAZA 5.0)

Genes assigned to this bin (15):
Peaxi162Scf00016g01215 Peaxi162Scf00016g03456 Peaxi162Scf00027g00057 Peaxi162Scf00069g02023 Peaxi162Scf00089g00335 Peaxi162Scf00108g00148 Peaxi162Scf00241g00916 Peaxi162Scf00384g00517 Peaxi162Scf00420g00340 Peaxi162Scf00492g00017 Peaxi162Scf00536g00414 Peaxi162Scf00602g00315 Peaxi162Scf00703g00025 Peaxi162Scf01375g00012 Peaxi162Scf01503g00017

Identifier: 15.5.52
Parent bin: RNA biosynthesis > transcriptional regulation
